Organism: Drosophila melanogaster

Ligands in cell-cell communication lists:
- wb: listed by FlyPhoneDB2; other; moderate rank; prediction

Receptor: tpr